nucleotide metabolism > salvage > phosphoribosyltransferases > aprt
Eucalyptus grandis, MapMan bin assignment (MapMan 3, Phytozome 201)

Identifier: 23.3.1.1
Parent bin: nucleotide metabolism > salvage > phosphoribosyltransferases

Genes assigned to this bin (4):
- LOC104441887 (adenine phosphoribosyltransferase 4)
- LOC104443707 (adenine phosphoribosyltransferase 3)
- LOC104449269 (adenine phosphoribosyltransferase 1)
- LOC104450571 (adenine phosphoribosyltransferase 5)
